A KEGG organism pathway
Organism: Callithrix jacchus (white-tufted-ear marmoset) (Eukaryotes > Animals > Mammals > Primates)
Genes are placed on KEGG's reference pathway by orthology. The organism may not use every step.

## Reaction sequence 1
(1) L-Glutamate => gamma-L-Glutamyl-L-cysteine. ATP + L-Glutamate + L-Cysteine <=> ADP + Orthophosphate + gamma-L-Glutamyl-L-cysteine (R00894, EC 6.3.2.2). Catalysed by glutamate---cysteine ligase catalytic subunit: GCLC (100404379); glutamate---cysteine ligase regulatory subunit: GCLM (100405744).
(2) gamma-L-Glutamyl-L-cysteine => Glutathione. ATP + gamma-L-Glutamyl-L-cysteine + Glycine <=> ADP + Orthophosphate + Glutathione (R00497, EC 6.3.2.3). Catalysed by glutathione synthase: GSS (100397118).

## Further reactions
- gamma-L-Glutamyl-L-cysteine => L-Cysteine + 5-Oxoproline. gamma-L-Glutamyl-L-cysteine <=> 5-Oxoproline + L-Cysteine (R02743, EC 4.3.2.9). Catalysed by gamma-glutamylcyclotransferase: GGCT (100389077).
- 5-Oxoproline => L-Glutamate. ATP + 5-Oxoproline + 2 H2O <=> ADP + Orthophosphate + L-Glutamate (R00251, EC 3.5.2.9). Catalysed by 5-oxoprolinase (ATP-hydrolysing): OPLAH (100404839).
- NADPH + Glutathione disulfide => NADP+ + Glutathione. 2 Glutathione + NADP+ <=> Glutathione disulfide + NADPH + H+ (R00115, EC 1.8.1.7). Catalysed by glutathione reductase (NADPH): GSR (100393824).
- Glutathione => Glutathione disulfide. Hydrogen peroxide + 2 Glutathione <=> Glutathione disulfide + 2 H2O (R00274, EC 1.11.1.9). Catalysed by glutathione peroxidase: GPX2 (100388368), GPX1 (100392863), GPX3 (100395166), GPX5 (100397964), GPX8 (100406786), GPX6 (100408129), GPX7 (100409268).
- Glutathione => Cys-Gly + L-Glutamate. Glutathione + H2O <=> Cys-Gly + L-Glutamate (R00494, EC 3.4.19.13). Catalysed by gamma-glutamyltranspeptidase / glutathione hydrolase: 100386996, GGT7 (100397493), GGT6 (100397650); gamma-glutamyltranspeptidase / glutathione hydrolase / leukotriene-C4 hydrolase: GGT1 (100386116), GGT5 (100386469).
- Cys-Gly => Glycine + L-Cysteine. Cys-Gly + H2O <=> L-Cysteine + Glycine (R00899, EC 3.4.11.1, 3.4.11.2). Catalysed by aminopeptidase N: ANPEP (100406342); cytosol aminopeptidase: LAP3 (100415444).
- Glutathione + L-Amino acid => (5-L-Glutamyl)-L-amino acid + Cys-Gly. Glutathione + L-Amino acid <=> Cys-Gly + (5-L-Glutamyl)-L-amino acid (R01262, EC 2.3.2.2). Catalysed by gamma-glutamyltranspeptidase / glutathione hydrolase: 100386996, GGT7, GGT6; gamma-glutamyltranspeptidase / glutathione hydrolase / leukotriene-C4 hydrolase: GGT1, GGT5.
- (5-L-Glutamyl)-L-amino acid <=> 5-Oxoproline + L-Amino acid (R03749, EC 4.3.2.9). Catalysed by gamma-glutamylcyclotransferase: GGCT.
- Glutathione => Glutathione disulfide. Insulin + 2 Glutathione <=> Reduced insulin + Glutathione disulfide (R02824, EC 1.8.4.2). Catalysed by protein-disulfide reductase (glutathione): TXNDC12 (100400300).
- Glutathione => Glutathione disulfide. Lipid hydroperoxide + 2 Glutathione <=> Lipid + Glutathione disulfide + 2 H2O (R03167, EC 1.11.1.12). Catalysed by phospholipid-hydroperoxide glutathione peroxidase: GPX4 (100391793), 103791227.
- RX + Glutathione => R-S-Glutathione. RX + Glutathione <=> Halide + R-S-Glutathione (R03522, EC 2.5.1.18). Catalysed by glutathione S-transferase: GSTM2 (100385358), MGST3 (100386143), GSTA1 (100386984), 100387311, 100388510, GSTT2B (100388872), 100389598, MGST2 (100391062), MGST1 (100392584), 100393909, GSTO1 (100399847), GSTO2 (100400212), GSTA3 (100400731), 100401098, GSTA4 (100401476), GSTM5 (100406483), GSTM4 (100407094), GSTM3 (100407453), 100411587, 100895885, 118146251, 128928073; prostaglandin-H2 D-isomerase / glutathione transferase: HPGDS (100399167); glutathione S-transferase kappa 1: GSTK1 (100403214); glutathione S-transferase P: GSTP1 (100398632); glutathione transferase: LANCL1 (100402242).
- R-S-Glutathione => R-S-Cysteinylglycine + L-Glutamate. R-S-Glutathione + H2O <=> R-S-Cysteinylglycine + L-Glutamate (R03916, EC 2.3.2.2). Catalysed by gamma-glutamyltranspeptidase / glutathione hydrolase: 100386996, GGT7, GGT6; gamma-glutamyltranspeptidase / glutathione hydrolase / leukotriene-C4 hydrolase: GGT1, GGT5.
- R-S-Cysteinylglycine => S-Substituted L-cysteine + Glycine. R-S-Cysteinylglycine + H2O <=> S-Substituted L-cysteine + Glycine (R04951, EC 3.4.11.1, 3.4.11.2). Catalysed by aminopeptidase N: ANPEP; cytosol aminopeptidase: LAP3.
- S-Substituted L-cysteine + Acetyl-CoA => S-Substituted N-acetyl-L-cysteine. Acetyl-CoA + S-Substituted L-cysteine <=> CoA + S-Substituted N-acetyl-L-cysteine (R04950, EC 2.3.1.80). Catalysed by N-acetyltransferase 8: 100394433, 100407076.
- Glutathione => Glutathione disulfide. Protein dithiol + Glutathione disulfide <=> Protein disulfide + 2 Glutathione (R03915, EC 1.8.4.2). Catalysed by protein-disulfide reductase (glutathione): TXNDC12.
- Glutathione <=> Cys-Gly + 5-Oxoproline (R11861, EC 4.3.2.7). Catalysed by glutathione-specific gamma-glutamylcyclotransferase: CHAC2 (100399137), CHAC1 (100407826).
- Glutathione => Glutathione disulfide. 2 Glutathione + ROOH <=> Glutathione disulfide + H2O + ROH (R12578, EC 1.11.1.27). Catalysed by peroxiredoxin 6: PRDX6 (100403759).
- Spermidine => Spermine. S-Adenosylmethioninamine + Spermidine <=> 5'-Methylthioadenosine + Spermine (R02869, EC 2.5.1.22). Catalysed by spermine synthase: SMS (100411404).
- Tryparedoxin => Tryparedoxin disulfide. 2'-Deoxyribonucleoside diphosphate + Tryparedoxin disulfide + H2O <=> Ribonucleoside diphosphate + Tryparedoxin (R08363, EC 1.17.4.1). Catalysed by ribonucleoside-diphosphate reductase subunit M1: RRM1 (100385488); ribonucleoside-diphosphate reductase subunit M2: RRM2B (100406418), RRM2 (100409431).
- Trypanothione => Trypanothione disulfide. 2'-Deoxyribonucleoside diphosphate + Trypanothione disulfide + H2O <=> Ribonucleoside diphosphate + Trypanothione (R08364, EC 1.17.4.1). Catalysed by ribonucleoside-diphosphate reductase subunit M1: RRM1; ribonucleoside-diphosphate reductase subunit M2: RRM2B, RRM2.
- NADP+ => NADPH. Isocitrate + NADP+ <=> 2-Oxoglutarate + CO2 + NADPH + H+ (R00267, EC 1.1.1.42). Catalysed by isocitrate dehydrogenase: IDH2 (100391590), IDH1 (100414768).
- NADP+ => NADPH. 6-Phospho-D-gluconate + NADP+ <=> D-Ribulose 5-phosphate + CO2 + NADPH + H+ (R01528, EC 1.1.1.44). Catalysed by 6-phosphogluconate dehydrogenase: PGD (100401515).
- NADP+ => NADPH. beta-D-Glucose 6-phosphate + NADP+ <=> D-Glucono-1,5-lactone 6-phosphate + NADPH + H+ (R02736, EC 1.1.1.363, 1.1.1.49). Catalysed by glucose-6-phosphate 1-dehydrogenase: G6PD (100388810).
- L-Ornithine => Putrescine. L-Ornithine <=> Putrescine + CO2 (R00670, EC 4.1.1.17). Catalysed by ornithine decarboxylase: 100394603, ODC1 (100404336).
- Putrescine => Spermidine. S-Adenosylmethioninamine + Putrescine <=> 5'-Methylthioadenosine + Spermidine (R01920, EC 2.5.1.16). Catalysed by spermidine synthase: SRM (100409148).
- Cadaverine => Aminopropylcadaverine. S-Adenosylmethioninamine + Cadaverine <=> 5'-Methylthioadenosine + Aminopropylcadaverine (R08359, EC 2.5.1.16). Catalysed by spermidine synthase: SRM.

Name of this pathway: Glutathione metabolism - Callithrix jacchus (white-tufted-ear marmoset)
KEGG pathway cjc00480
Class: Metabolism > Metabolism of other amino acids

## Modules complete in this genome
- Glutathione biosynthesis, glutamate => glutathione (M00118)
